Histidine biosynthesis in Cedecea neteri SSMD04

Genome GCF_000757825.1 (Gammaproteobacteria); 10 of 11 orthologous groups present.

- HisG, ATP phosphoribosyltransferase (COG0040; EC 2.4.2.17): JT31_RS20205 (WP_038481352.1, 299 aa)
- HisI2, Phosphoribosyl-ATP pyrophosphohydrolase (COG0140; EC 3.6.1.31): JT31_RS20170 (WP_038481331.1, 203 aa)
- HisI1, Phosphoribosyl-AMP cyclohydrolase (COG0139; EC 3.5.4.19): JT31_RS20170 (WP_038481331.1, 203 aa)
- HisA, Phosphoribosylformimino-5-aminoimidazole carboxamide ribonucleotide (ProFAR) isomerase (COG0106; EC 5.3.1.16): JT31_RS20180 (WP_038481337.1, 245 aa)
- HisF, Imidazole glycerol-phosphate, synthase subunit (COG0107; EC 4.3.2.10): JT31_RS20175 (WP_038481334.1, 258 aa)
- HisH, Imidazole glycerol-phosphate synthase, glutamine amidotransferase subunit (COG0118; EC 4.3.2.10): JT31_RS20185 (WP_038481340.1, 196 aa)
- HisB2, Imidazole glycerol-phosphate dehydratase (COG0131; EC 4.2.1.19): JT31_RS20190 (WP_038481343.1, 355 aa)
- HisB1/GmhB, Histidinol phosphatase, HAD superfamily (COG0241; EC 3.1.3.15): JT31_RS08075 (WP_038475392.1, 188 aa), JT31_RS20190 (WP_038481343.1, 355 aa)
- HIS2, Histidinol phosphatase, PHP family (COG1387; EC 3.1.3.15): JT31_RS04470 (WP_038473795.1, 245 aa)
- HisD, Histidinol dehydrogenase (COG0141; EC 1.1.1.23): JT31_RS20200 (WP_038481349.1, 435 aa)
Not found in this genome: PrsA (COG0462)
